Pathway: Starch and sucrose metabolism - Tatumella sp. TA1
KEGG pathway tatu00500
Organism: Tatumella sp. TA1 (Prokaryotes > Bacteria > Enterobacteria > Tatumella)
The steps and any description are KEGG's general ones. This genome's genes are matched to them by orthology.
Only part of this genome's gene assignments is listed here.
Class: Metabolism > Carbohydrate metabolism

Reactions
* D-Glucose 1-phosphate => UDP-glucose. UTP + D-Glucose 1-phosphate <=> Diphosphate + UDP-glucose (R00289, EC 2.7.7.9). Catalysed by UTP--glucose-1-phosphate uridylyltransferase: galU (EFZ10_06920), galF (EFZ10_09110).
* D-Glucose => D-Glucose 6-phosphate. ATP + D-Glucose <=> ADP + D-Glucose 6-phosphate (R00299, EC 2.7.1.2). Catalysed by glucokinase: EFZ10_09880.
* alpha,alpha-Trehalose => D-Glucose. alpha,alpha-Trehalose + H2O <=> 2 D-Glucose (R00010, EC 3.2.1.28). Catalysed by alpha,alpha-trehalase: treF (EFZ10_12605).
* alpha,alpha'-Trehalose 6-phosphate => alpha,alpha-Trehalose. alpha,alpha'-Trehalose 6-phosphate + H2O <=> alpha,alpha-Trehalose + Orthophosphate (R02778, EC 3.1.3.12). Catalysed by trehalose 6-phosphate phosphatase: otsB (EFZ10_06430).
* alpha,alpha-Trehalose => alpha,alpha'-Trehalose 6-phosphate. alpha,alpha-Trehalose + Protein N(pi)-phospho-L-histidine <=> alpha,alpha'-Trehalose 6-phosphate + Protein histidine (R02780, EC 2.7.1.201). Catalysed by trehalose PTS system EIIBC or EIIBCA component: treB (EFZ10_07860).
